Pathway: RNA polymerase - Kwoniella europaea
KEGG pathway ker03020
Organism: Kwoniella europaea (Eukaryotes > Fungi > Basidiomycetes > Tremellomycetes)
The steps and any description are KEGG's general ones. This genome's genes are matched to them by orthology.
Class: Genetic Information Processing > Transcription

Genes:
V865_002896 (91101700): (RefSeq) DNA-directed RNA polymerase II subunit RPB2 [K03010; EC 2.7.7.6]
V865_000591 (91099395): (RefSeq) DNA-directed RNA polymerase II subunit RPB1 [K03006; EC 2.7.7.6]
V865_000424 (91099228): (RefSeq) uncharacterized protein [K03011]
V865_008310 (91107111): (RefSeq) uncharacterized protein [K03008]
V865_005310 (91104111): (RefSeq) uncharacterized protein [K03012]
V865_006210 (91105011): (RefSeq) uncharacterized protein [K03015]
V865_001286 (91100090): (RefSeq) uncharacterized protein [K03017]
V865_001223 (91100027): (RefSeq) uncharacterized protein [K03021; EC 2.7.7.6]
V865_004939 (91103740): (RefSeq) uncharacterized protein [K03018; EC 2.7.7.6]
V865_008445 (91107246): (RefSeq) uncharacterized protein [K03020]
V865_002921 (91101725): (RefSeq) uncharacterized protein [K03027]
V865_000426 (91099230): (RefSeq) uncharacterized protein [K03023]
V865_002098 (91100902): (RefSeq) uncharacterized protein [K03026]
V865_005432 (91104233): (RefSeq) uncharacterized protein [K14721]
V865_004585 (91103386): (RefSeq) uncharacterized protein [K03025]
V865_006371 (91105172): (RefSeq) uncharacterized protein [K03024]
V865_005647 (91104448): (RefSeq) uncharacterized protein [K03022]
V865_000242 (91099046): (RefSeq) uncharacterized protein [K03019]
V865_004591 (91103392): (RefSeq) uncharacterized protein [K03002; EC 2.7.7.6]
V865_002888 (91101692): (RefSeq) uncharacterized protein [K02999; EC 2.7.7.6]
V865_005352 (91104153): (RefSeq) uncharacterized protein [K03000]
V865_008443 (91107244): (RefSeq) uncharacterized protein [K03005]
V865_006487 (91105288): (RefSeq) uncharacterized protein [K03013]
V865_002284 (91101088): (RefSeq) uncharacterized protein [K03014]
V865_001691 (91100495): (RefSeq) uncharacterized protein [K03016]
V865_006204 (91105005): (RefSeq) uncharacterized protein [K03009]
V865_008550 (91107351): (RefSeq) DNA-directed RNA polymerase I, II, and III subunit rpabc5 [K03007]
V865_007150 (91105951)
